Path2Models BMID000000141038: Caffeine metabolism
Organism: Frankia symbiont subsp. Datisca glomerata
1 reaction and 1 gene.
The model assigns no subsystems; reactions are grouped by the KEGG pathway of their KEGG reaction, so a group may be only a fragment of its pathway. Arrows are two-way because the pipeline did not curate directions.

1. R07981, EC 1.7.3.3
   2 H2O + 1,3,7-trimethyluric acid + dioxygen <-> CO(2) + hydrogen peroxide + 3,6,8-Trimethylallantoin  (intracellular)
   Genes: FsymDg_1782
   KEGG R07981